Organism: Pseudomonas laurylsulfativorans. Proteins placed by automatic annotation (unreviewed entries).

Sub-pathway: malonyl-CoA from acetyl-CoA
Step 1 of 1: biotin carboxylase (EC 6.3.4.14). Genes: B0D71_25125 (A0A2S3VI17)
  N(6)-biotinyl-L-lysyl-[protein] + hydrogencarbonate + ATP = N(6)-carboxybiotinyl-L-lysyl-[protein] + ADP + phosphate + H(+) [RHEA:13501]
Step 1 of 1: acetyl-CoA carboxytransferase (EC 2.1.3.15). Genes: accD (B0D71_12600, A0A2S3VQR9), accA (B0D71_08640, A0A2S3VSN3)
  N(6)-carboxybiotinyl-L-lysyl-[protein] + acetyl-CoA = N(6)-biotinyl-L-lysyl-[protein] + malonyl-CoA [RHEA:54728]

Pathway: malonyl-CoA biosynthesis (lipid metabolism) in Pseudomonas laurylsulfativorans.
